Isopentenyl diphosphate biosynthesis via mevalonate pathway in Lactobacillus helveticus DPC 4571

Class: Isoprenoid biosynthesis. Proteins placed by automatic annotation (unreviewed entries).

Other members. Genes: lhv_1275 (A8YVK2), lhv_1277 (A8YVK4)
